A KEGG organism pathway
Organism: Advenella mimigardefordensis (Prokaryotes > Bacteria > Betaproteobacteria > Advenella)
Genes are placed on KEGG's reference pathway by orthology. The organism may not use every step.

Reactions:
- epsilon-Caprolactone => 6-Hydroxyhexanoic acid. epsilon-Caprolactone + H2O <=> 6-Hydroxyhexanoic acid (R03751, EC 3.1.1.17). Catalysed by gluconolactonase: MIM_c00330, MIM_c02510, MIM_c06000, gnl1 (MIM_c12250), gnl2 (MIM_c19970), MIM_c20340, gnl3 (MIM_c34540).
- Adipyl-CoA => 5-Carboxy-2-pentenoyl-CoA. Adipyl-CoA + FAD <=> 5-Carboxy-2-pentenoyl-CoA + FADH2 (R06943, EC 1.3.99.-). Catalysed by acyl-CoA dehydrogenase: MIM_c11980.
- 5-Carboxy-2-pentenoyl-CoA => (3S)-3-Hydroxyadipyl-CoA. 5-Carboxy-2-pentenoyl-CoA + H2O <=> (3S)-3-Hydroxyadipyl-CoA (R06942, EC 4.2.1.17). Catalysed by 3-hydroxyacyl-CoA dehydrogenase / enoyl-CoA hydratase / 3-hydroxybutyryl-CoA epimerase: fadJ (MIM_c23670).
- (3S)-3-Hydroxyadipyl-CoA => 3-Oxoadipyl-CoA. (3S)-3-Hydroxyadipyl-CoA + NAD+ <=> 3-Oxoadipyl-CoA + NADH + H+ (R06941, EC 1.1.1.35). Catalysed by 3-hydroxyacyl-CoA dehydrogenase / enoyl-CoA hydratase / 3-hydroxybutyryl-CoA epimerase: fadJ.
- Cyclohexyl isocyanide => N-Cyclohexylformamide. N-Cyclohexylformamide <=> Cyclohexyl isocyanide + H2O (R05771, EC 4.2.1.103). Catalysed by cyclohexyl-isocyanide hydratase: MIM_c36260.

This pathway is Caprolactam degradation - Advenella mimigardefordensis.
KEGG pathway amim00930
Class: Metabolism > Xenobiotics biodegradation and metabolism
